MapMan bin: Cellular respiration > oxidative phosphorylation > ATP synthase complex > membrane MF0 subcomplex > subunit A6L
Species: Cardamine hirsuta
Database: MapMan bin assignment (PLAZA 5.0)
Identifier: 2.4.6.1.6
Parent bin: Cellular respiration > oxidative phosphorylation > ATP synthase complex > membrane MF0 subcomplex

Genes assigned to this bin (1):
- CARHR282860
